One subsystem of Gut microbiome atlas model msp_0816c, a genome-scale metabolic model of unclassified Lachnospiraceae (metagenomic species pangenome msp_0816c): 12 reactions.
The model file names no subsystems; reactions are grouped by the subsystem or pathway that their identifiers have in BiGG, VMH, KEGG or MetaCyc, so a group may be only a fragment of its pathway.

reaction | equation | compartment | EC | gene rule | PMID
NAD+ phosphohydrolase | H2O + NAD -> AMP + Nicotinamide ribonucleotide | cytosol | 3.6.1.22, 3.6.1.9 | - | -
ATP:nicotinamide-nucleotide adenylyltransferase | ATP + Nicotinamide ribonucleotide <-> NAD + PPi | cytosol | 2.7.7.1, 2.7.7.18 | - | -
Nicotinamide-D-ribonucleotide amidohydrolase | H2O + Nicotinamide ribonucleotide -> NH3 + Nicotinate ribonucleotide | cytosol | 3.5.1.42 | - | -
Nicotinate D-ribonucleotide:pyrophosphate phosphoribosyltransferase | PPi + Nicotinate ribonucleotide <-> H+ + PRPP + Niacin | cytosol | 2.4.2.11 | - | -
Nicotinate D-ribonucleoside:orthophosphate ribosyltransferase | Phosphate + Nicotinate D-ribonucleoside <-> Niacin + Ribose 1-phosphate | cytosol | 2.4.2.1 | - | -
N-Ribosylnicotinamide:orthophosphate ribosyltransferase | Phosphate + N-Ribosylnicotinamide <-> Nicotinamide + Ribose 1-phosphate | cytosol | 2.4.2.1 | - | -
ATP:nicotinamide-nucleotide adenylyltransferase | ATP + Nicotinate ribonucleotide <-> PPi + Deamido-NAD | cytosol | 2.7.7.1, 2.7.7.18 | - | -
Deamido-NAD+:L-glutamine amido-ligase (AMP-forming) | H2O + ATP + L-Glutamine + Deamido-NAD -> NAD + PPi + AMP + L-Glutamate | cytosol | 6.3.5.1 | - | -
Deamino-NAD+ nucleotidohydrolase | H2O + Deamido-NAD -> AMP + Nicotinate ribonucleotide | cytosol | 3.6.1.9, 3.6.1.22 | - | -
Nicotinate D-ribonucleotide phosphohydrolase | H2O + Nicotinate ribonucleotide -> Phosphate + H+ + Nicotinate D-ribonucleoside | cytosol | 3.1.3.5 | - | -
Nicotinamide ribonucleotide phosphohydrolase | H2O + Nicotinamide ribonucleotide -> Phosphate + H+ + N-Ribosylnicotinamide | cytosol | 3.1.3.5 | - | -
ATP:NAD+ 2'-phosphotransferase | ATP + NAD -> NADP + ADP | cytosol | 2.7.1.23 | - | -

Subsystem: Nicotinate and nicotinamide metabolism